Nutrient uptake > metal homeostasis > iron > iron storage > iron transporter (PIC)
Erigeron canadensis, MapMan bin assignment (PLAZA 5.0)

Identifier: 25.4.2.4.2
Parent bin: Nutrient uptake > metal homeostasis > iron > iron storage

Genes assigned to this bin (2):
- ECA234G3549
- ECA240G4367
